Oxidative phosphorylation - Corynebacterium casei
KEGG pathway ccg00190
Organism: Corynebacterium casei (Prokaryotes > Bacteria > Actinomycetota > Corynebacterium)
Derived from the reference map by orthology, which does not show that the pathway is active here.
Class: Metabolism > Energy metabolism

Reactions
Succinate + Quinone => Fumarate + Hydroquinone. Quinone + Succinate <=> Hydroquinone + Fumarate (R02164, EC 1.3.5.1). Catalysed by succinate dehydrogenase flavoprotein subunit: sdhA (CCASEI_02095); succinate dehydrogenase iron-sulfur subunit: CCASEI_02100; succinate dehydrogenase cytochrome b subunit: CCASEI_02090.

Other genes on the map
CCASEI_07115: NADH dehydrogenase [K03885; EC 1.6.5.9]
CCASEI_05380: ubiquinol-cytochrome c reductase iron-sulfur protein [K03890; EC 7.1.1.8]
CCASEI_05385: ubiquinol-cytochrome c reductase cytochrome b subunit [K03891; EC 7.1.1.8]
CCASEI_05375: ubiquinol-cytochrome c reductase cytochrome C subunit [K03889; EC 7.1.1.8]
CCASEI_07460: protoheme IX farnesyltransferase [K02257; EC 2.5.1.141]
CCASEI_05365: hypothetical protein [K27109; EC 7.1.1.9]
CCASEI_05370: cytochrome c oxidase subunit III [K02276; EC 7.1.1.9]
CCASEI_11460: cytochrome C oxidase subunit I [K02274; EC 7.1.1.9]
CCASEI_05360: cytochrome C oxidase subunit II [K02275; EC 7.1.1.9]
CCASEI_07450: cytochrome aa3 controlling protein [K02259; EC 1.17.99.9]
CCASEI_03280: cytochrome D ubiquinol oxidase subunit I [K00425; EC 7.1.1.7]
CCASEI_03275: cytochrome D terminal oxidase polypeptide subunit [K00426; EC 7.1.1.7]
CCASEI_08625: F0F1 ATP synthase subunit alpha [K02111; EC 7.1.2.2, 7.2.2.1]
CCASEI_08615: F0F1 ATP synthase subunit beta [K02112; EC 7.1.2.2, 7.2.2.1]
CCASEI_08620: F0F1 ATP synthase subunit gamma [K02115]
CCASEI_08630: F0F1 ATP synthase subunit delta [K02113]
atpC (CCASEI_08610): F0F1 ATP synthase subunit epsilon [K02114]
CCASEI_08645: F0F1 ATP synthase subunit A [K02108]
CCASEI_08635: ATP synthase B chain [K02109]
CCASEI_08640: F0F1 ATP synthase subunit C [K02110]
CCASEI_12610: inorganic pyrophosphatase [K01507; EC 3.6.1.1]
CCASEI_12645: polyphosphate kinase [K22468; EC 2.7.4.34]

Compounds on the reference map, across all species
H2O; ATP; NAD+; NADH; Oxygen; ADP; Orthophosphate; Diphosphate; Succinate; H+; Fumarate; Triphosphate

Modules complete in this genome
Cytochrome bc1 complex respiratory unit (M00151)
Cytochrome c oxidase, prokaryotes (M00155)
F-type ATPase, prokaryotes and chloroplasts (M00157)
